Urea degradation in Ramlibacter pinisoli

Class: Nitrogen metabolism. Proteins placed by automatic annotation (unreviewed entries).

Sub-pathway: CO(2) and NH(3) from urea (urease route)
Step 1 of 1: urease (EC 3.5.1.5). Genes: ureA (GON04_10500, A0A6N8ISJ9), ureC (GON04_10515, A0A6N8ISR0), ureB (GON04_10510, A0A6N8IVB6)
  urea + 2 H2O + H(+) = hydrogencarbonate + 2 NH4(+) [RHEA:20557]
